Nucleotide Metabolism in Lishizhenia tianjinensis CGMCC 1 7005
Subsystem of EMBL GEMs Lishizhenia tianjinensis CGMCC 1 7005, a genome-scale metabolic model of Lishizhenia tianjinensis CGMCC 1 7005. It holds 4 reactions and 4 genes.
The model file names no subsystems; reactions are grouped by the subsystem or pathway that their identifiers have in BiGG, VMH, KEGG or MetaCyc, so a group may be only a fragment of its pathway.

1. Adenylate kinase (Inorganic triphosphate) (ADK2), EC 2.7.4.3
   AMP + Inorganic triphosphate ⇌ ADP + Diphosphate  (cytosol)
   Genes: WP_090252374.1

2. CMP deaminase (CMPDAi), EC 3.5.4.12
   CMP + H+ + H2O → Ammonium + UMP  (cytosol)
   Genes: WP_090250742.1

3. CTP synthase  NH3 (CTPS1), EC 6.3.4.2
   ATP + Ammonium + UTP → ADP + CTP + 2 H+ + Phosphate  (cytosol)
   Genes: WP_090253267.1

4. 5-Methylcytosine aminohydrolase (MCSNAH), EC 3.5.4.1
   H+ + H2O + 5-Methylcytosine ⇌ Ammonium + Thymine  (cytosol)
   Genes: WP_090247720.1